Organism: Arabidopsis thaliana
Source: MapMan bin assignment (MapMan store resource 532)

Genes assigned to this bin (1):
- RIBA3

MapMan bin: Coenzyme metabolism > FMN/FAD biosynthesis > monofunctional GTP cyclohydrolase II (RibA)
Identifier: 7.10.2
Parent bin: Coenzyme metabolism > FMN/FAD biosynthesis
